Reactions with no subsystem in Chordaria linearis (part 4 of 11)
Subsystem of phaeogem Chordaria linearis, a genome-scale metabolic model of Chordaria linearis. It holds 1128 reactions and 3360 genes.

334. actase
   a fibrin + H2O => a peptide + a peptide  (cytosol)
   Genes: (C_linearis_contig86_16263_1) or (C_linearis_contig47_11093_1 and C_linearis_contig26_6616_1) or (C_linearis_contig38_9539_1 and C_linearis_contig67_13975_1 and C_linearis_contig38_9506_1 and C_linearis_contig86_16265_1 and C_linearis_contig38_9538_1) or (C_linearis_contig17_3849_1) or (C_linearis_contig45_10919_1) or (C_linearis_contig67_13978_1) or (C_linearis_contig11_1281_1) or (C_linearis_contig11_1400_1) or (C_linearis_contig86_16265_1 and C_linearis_contig38_9538_1) or (C_linearis_contig6_13208_1) or (C_linearis_contig40_10230_1) or (C_linearis_contig67_13983_1 and C_linearis_contig67_13984_1) or (C_linearis_contig38_9539_1 and C_linearis_contig67_13975_1) or (C_linearis_contig4_9910_1 and C_linearis_contig4_9911_1) or (C_linearis_contig38_9506_1 and C_linearis_contig86_16265_1 and C_linearis_contig38_9538_1) or (C_linearis_contig38_9539_1 and C_linearis_contig67_13975_1 and C_linearis_contig38_9506_1 and C_linearis_contig40_10230_1 and C_linearis_contig86_16265_1 and C_linearis_contig38_9538_1)

335. 68000-M signalpeptide hydrolase
   an oligopeptide + H2O => 2 a peptide  (cytosol)
   Genes: (C_linearis_contig52_12114_1) or (C_linearis_contig49_11407_1) or (C_linearis_contig42_10492_1)

336. Escherichia coli leader peptidase
   a peptide with a leader sequence + H2O => a peptide + a leader sequence  (cytosol)
   Genes: (C_linearis_contig3_7652_1 and C_linearis_contig13_2378_1) or (C_linearis_contig3_7562_1) or (C_linearis_contig60_13263_1) or (C_linearis_contig85_16169_1) or (C_linearis_contig3_7652_1) or (C_linearis_contig13_2378_1) or (C_linearis_contig109_1103_1 and C_linearis_contig109_1104_1)

337. aminopeptidase C (Lactococcus lactis) [4]
   a bleomycin + H2O => a deamido-bleomycin + ammonium  (cytosol)
   Genes: C_linearis_contig39_9670_1

338. calcium-activated neutral protease II
   a calpain-2 substrate + H2O => 2 a peptide + 2 H+  (cytosol)
   Genes: C_linearis_contig3_7866_1

339. Smt3-protein conjugate proteinase
   H2O + a small ubiquitin-like modifier (SUMO) propeptide => a mature small ubiquitin-like modifier (SUMO) peptide  (cytosol)
   Genes: (C_linearis_contig17_4074_1) or (C_linearis_contig8_15707_1) or (C_linearis_contig30_8032_1) or (C_linearis_contig16_3633_1) or (C_linearis_contig26_6657_1) or (C_linearis_contig69_14260_1) or (C_linearis_contig35_8896_1) or (C_linearis_contig5_11598_1) or (C_linearis_contig82_15990_1) or (C_linearis_contig90_16770_1) or (C_linearis_contig69_14239_1) or (C_linearis_contig26_6657_1 and C_linearis_contig35_8896_1 and C_linearis_contig82_15990_1) or (C_linearis_contig29_7350_1)

340. chymosin
   H2O + a chymosin substrate => 2 a peptide + 2 H+  (cytosol)
   Genes: (C_linearis_contig8_15618_1 and C_linearis_contig53_12304_1) or (C_linearis_contig53_12304_1) or (C_linearis_contig8_15618_1)

341. Achromobacter iophagus collagenase
   H2O + a collagen => 2 a peptide + 2 H+  (cytosol)
   Genes: C_linearis_contig71_14783_1

342. IDE
   an insulysin substrate + H2O => 2 a peptide + 2 H+  (cytosol)
   Genes: (C_linearis_contig30_8154_1) or (C_linearis_contig30_8157_1) or (C_linearis_contig19_4495_1) or (C_linearis_contig28_7184_1) or (C_linearis_contig61_13355_1 and C_linearis_contig78_15373_1) or (C_linearis_contig21_5317_1) or (C_linearis_contig8_15828_1) or (C_linearis_contig61_13355_1) or (C_linearis_contig19_4498_1) or (C_linearis_contig78_15373_1) or (C_linearis_contig30_8155_1 and C_linearis_contig30_8154_1 and C_linearis_contig30_8157_1)

343. MPP
   a mitochondrial preprotein including a mitochondrial targeting sequence + H2O => an MPP-processed mitochondrial protein + a peptide  (cytosol)
   Genes: (C_linearis_contig16_3603_1) or (C_linearis_contig15_3381_1) or (C_linearis_contig47_11095_1) or (C_linearis_contig65_13825_1) or (C_linearis_contig125_2136_1) or (C_linearis_contig79_15425_1) or (C_linearis_contig68_14110_1) or (C_linearis_contig15_3380_1) or (C_linearis_contig31_8423_1)

344. MIP
   an MPP-processed mitochondrial protein + H2O => an octapeptide + a fully-processed mitochondrial protein  (cytosol)
   Genes: (C_linearis_contig14_2740_1) or (C_linearis_contig3_7686_1)

345. 68000-M signalpeptide hydrolase
   H2O + an oligopeptide => 2 a peptide  (cytosol)
   Genes: (C_linearis_contig39_9634_1) or (C_linearis_contig52_12082_1) or (C_linearis_contig61_13455_1) or (C_linearis_contig52_12082_1 and C_linearis_contig24_6230_1 and C_linearis_contig24_6231_1) or (C_linearis_contig24_6230_1)

346. ECE-1
   H2O + big endothelin => endothelin 1 + a peptide  (cytosol)
   Genes: C_linearis_contig23_5957_1

347. N-formyl-L-methionylaminoacyl-tRNA amidohydrolase
   H2O + an N-formyl-L-methionylaminoacyl-tRNA => a L-methionylaminoacyl-tRNA + formate  (cytosol)
   Genes: C_linearis_contig20_5146_1

348. Formyl-L-methionyl peptide amidohydrolase
   a [protein] N-terminal-formyl-L-methionine + H2O => an N-terminal L-methionyl-[protein] + formate  (cytosol)
   Genes: C_linearis_contig20_5146_1

349. nitrilase
   a nitrile + 2 H2O => a carboxylate + ammonium  (cytosol)
   Genes: (C_linearis_contig76_15179_1) or (C_linearis_contig59_12916_1)

350. P1,P4-Bis(5'-nucleosyl)-tetraphosphate nucleotidohydrolase
   P1,P4-bis(5'-guanosyl) tetraphosphate + H2O => GTP + GMP + 2 H+  (cytosol)
   Genes: (C_linearis_contig53_12212_1) or (C_linearis_contig56_12583_1)

351. DIPP
   H2O + a pyrophosphate-containing inositol phosphate => phosphate + a myo-inositol-polyphosphate  (cytosol)
   Genes: (C_linearis_contig2_4765_1) or (C_linearis_contig39_9654_1) or (C_linearis_contig12_1977_1)

352. ATP phosphohydrolase (phospholipid-flipping)
   a phospholipid [extracellular] + ATP [cytosol] + H2O [cytosol] => a phospholipid [cytosol] + ADP [cytosol] + phosphate [cytosol] + H+ [cytosol]
   Genes: (C_linearis_contig51_12007_1) or (C_linearis_contig60_13306_1) or (C_linearis_contig46_10998_1) or (C_linearis_contig1_95_1) or (C_linearis_contig23_5851_1) or (C_linearis_contig25_6475_1) or (C_linearis_contig119_1797_1) or (C_linearis_contig125_2133_1) or (C_linearis_contig73_14955_1) or (C_linearis_contig20_5064_1) or (C_linearis_contig25_6474_1)

353. Potassium ABC transporter
   H2O [cytosol] + K+ [extracellular] + ATP [cytosol] + H+ [cytosol] => ADP [cytosol] + phosphate [cytosol] + H+ [cytosol] + K+ [cytosol]
   Genes: (C_linearis_contig28_7146_1) or (C_linearis_contig6_12986_1)

354. Fe3+-ABC transport
   ATP [cytosol] + H2O [cytosol] + Fe3+ [extracellular] => Fe3+ [cytosol] + ADP [cytosol] + phosphate [cytosol] + H+ [cytosol]
   Genes: C_linearis_contig65_13782_1

355. iron-cytochrome-c reductase
   Fe3+ + a reduced c-type cytochrome <=> Fe2+ + an oxidized c-type cytochrome  (cytosol)
   Genes: (C_linearis_contig3_7716_1 and C_linearis_contig3_7717_1) or (C_linearis_contig3_7717_1) or (C_linearis_contig3_7716_1)

356. RXN-12876
   L-ascorbate + 2 an oxidized c-type cytochrome => dehydroascorbate + 2 a reduced c-type cytochrome + 2 H+  (cytosol)

357. cytochrome-c peroxidase
   hydrogen peroxide + 2 a reduced c-type cytochrome + 2 H+ => 2 an oxidized c-type cytochrome + 2 H2O  (cytosol)
   Genes: (C_linearis_contig14_2933_1) or (C_linearis_contig141_2979_1) or (C_linearis_contig5_11554_1) or (C_linearis_contig22_5578_1) or (C_linearis_contig96_17037_1) or (C_linearis_contig96_17037_1 and C_linearis_contig141_2979_1)

358. L-galactonolactone dehydrogenase
   L-galactono-1,4-lactone + 4 an oxidized c-type cytochrome => dehydroascorbate + 4 a reduced c-type cytochrome + 5 H+  (cytosol)
   Genes: (C_linearis_contig9_16733_1 and C_linearis_contig16_3792_1 and C_linearis_contig16_3791_1) or (C_linearis_contig22_5666_1) or (C_linearis_contig9_16733_1) or (C_linearis_contig16_3791_1) or (C_linearis_contig16_3792_1) or (C_linearis_contig9_16733_1 and C_linearis_contig16_3791_1)

359. RXN-12862
   dehydroascorbate + H2O + H+ => dehydroascorbate (bicyclic form)  (cytosol)

360. dehydroascorbate hydrolase
   dehydroascorbate (bicyclic form) => H+ + 2,3-didehydro-L-gulonate  (cytosol)

361. Fe(II):oxygen oxidoreductase
   4 Fe2+ + 4 H+ + dioxygen => 4 Fe3+ + 2 H2O  (cytosol)
   Genes: C_linearis_contig34_8831_1

362. ATP phosphohydrolase (polyamine-importing)
   a polyamine [extracellular] + H2O [cytosol] + ATP [cytosol] => a polyamine [cytosol] + phosphate [cytosol] + ADP [cytosol] + H+ [cytosol]
   Genes: C_linearis_contig65_13782_1

363. ABC-type manganese transporter
   ATP [cytosol] + H2O [cytosol] + Mn2+ [extracellular] => ADP [cytosol] + phosphate [cytosol] + H+ [cytosol] + Mn2+ [cytosol]
   Genes: C_linearis_contig7_14638_1 and C_linearis_contig7_14641_1

364. ABC-type guanine transporter
   ATP [cytosol] + guanine [cytosol] + H2O [cytosol] => ADP [cytosol] + guanine [extracellular] + phosphate [cytosol] + H+ [cytosol]
   Genes: C_linearis_contig163_3804_1

365. ABC-type peptide transporter
   an antigen peptide [cytosol] + H2O [cytosol] + ATP [cytosol] => an antigen peptide [extracellular] + phosphate [cytosol] + ADP [cytosol] + H+ [cytosol]
   Genes: (C_linearis_contig53_12276_1) or (C_linearis_contig20_5131_1) or (C_linearis_contig152_3446_1)

366. Puromycin efflux  via ABC system
   ATP [cytosol] + a xenobiotic [cytosol] + H2O [cytosol] => ADP [cytosol] + phosphate [cytosol] + a xenobiotic [extracellular]
   Genes: (C_linearis_contig65_13839_1) or (C_linearis_contig3_7802_1) or (C_linearis_contig12_1960_1 and C_linearis_contig21_5509_1) or (C_linearis_contig65_13834_1 and C_linearis_contig65_13837_1 and C_linearis_contig65_13839_1) or (C_linearis_contig25_6271_1)

367. ATPase, cytosolic
   H+ [cytosol] + ATP [cytosol] + H2O [cytosol] => 2 H+ [extracellular] + ADP [cytosol] + phosphate [cytosol]
   Genes: (C_linearis_contig19_4591_1) or (C_linearis_contig3_7554_1) or (C_linearis_contig26_6579_1) or (C_linearis_contig37_9210_1) or (C_linearis_contig10_622_1) or (C_linearis_contig97_17096_1) or (C_linearis_contig3_7901_1) or (C_linearis_contig65_13815_1) or (C_linearis_contig37_9428_1)

368. ATP phosphohydrolase (Na+/K+-exchanging)
   2 K+ [extracellular] + 3 Na+ [cytosol] + H2O [cytosol] + ATP [cytosol] => phosphate [cytosol] + ADP [cytosol] + H+ [cytosol] + 2 K+ [cytosol] + 3 Na+ [extracellular]
   Genes: (C_linearis_contig6_12986_1) or (C_linearis_contig28_7146_1)

369. microtubule severing ATPase
   a microtubule + ATP + H2O => an α/β tubulin heterodimer + ADP + phosphate + H+  (cytosol)
   Genes: (C_linearis_contig23_5979_1) or (C_linearis_contig65_13846_1) or (C_linearis_contig13_2551_1) or (C_linearis_contig50_11762_1) or (C_linearis_contig21_5528_1) or (C_linearis_contig13_2455_1) or (C_linearis_contig21_5416_1)

370. D-dopachrome carboxy-lyase
   D-dopachrome + H+ => 5,6-dihydroxyindole + CO2  (cytosol)
   Genes: C_linearis_contig6_12967_1

371. 1-Aminocyclopropane-1-carboxylate endolyase (deaminating)
   1-aminocyclopropane-1-carboxylate + H2O => ammonium + 2-oxobutanoate  (cytosol)
   Genes: C_linearis_contig31_8396_1

372. (R)-2-hydroxybutanoate dehydrogenase (NADP+)
   (R)-2-hydroxybutanoate + NADP+ <=> 2-oxobutanoate + NADPH + H+  (cytosol)
   Genes: C_linearis_contig23_5848_1

373. Protein disulfide isomerase
   a protein with incorrect disulfide bonds => a protein with correct disulfide bonds  (cytosol)
   Genes: (C_linearis_contig2_4843_1) or (C_linearis_contig81_15946_1) or (C_linearis_contig53_12199_1) or (C_linearis_contig49_11439_1) or (C_linearis_contig56_12553_1) or (C_linearis_contig84_16113_1) or (C_linearis_contig1_397_1) or (C_linearis_contig2_4820_1) or (C_linearis_contig44_10816_1) or (C_linearis_contig5_11449_1) or (C_linearis_contig3_7872_1) or (C_linearis_contig9_16620_1) or (C_linearis_contig42_10469_1) or (C_linearis_contig62_13538_1) or (C_linearis_contig18_4369_1) or (C_linearis_contig11_1310_1 and C_linearis_contig9_16620_1) or (C_linearis_contig87_16276_1) or (C_linearis_contig40_10130_1) or (C_linearis_contig11_1310_1) or (C_linearis_contig48_11178_1) or (C_linearis_contig13_2279_1) or (C_linearis_contig43_10657_1) or (C_linearis_contig53_12181_1) or (C_linearis_contig77_15296_1) or (C_linearis_contig114_1591_1) or (C_linearis_contig84_16111_1 and C_linearis_contig84_16112_1)

374. DNA topoisomerase type II (double strand cut, ATP-hydrolyzing)
   a double stranded DNA + ATP => a negatively supercoiled DNA + ADP + phosphate  (cytosol)
   Genes: (C_linearis_contig16_3678_1) or (C_linearis_contig65_13852_1) or (C_linearis_contig19_4637_1) or (C_linearis_contig9_16524_1) or (C_linearis_contig35_9025_1) or (C_linearis_contig21_5361_1) or (C_linearis_contig56_12546_1) or (C_linearis_contig80_15886_1) or (C_linearis_contig16_3679_1) or (C_linearis_contig21_5491_1) or (C_linearis_contig35_8903_1) or (C_linearis_contig56_12547_1) or (C_linearis_contig13_2442_1)

375. DNA topoisomerase type I (single strand cut, ATP-independent)
   a negatively supercoiled DNA => a relaxed DNA  (cytosol)
   Genes: (C_linearis_contig80_15886_1) or (C_linearis_contig9_16524_1) or (C_linearis_contig149_3041_1) or (C_linearis_contig13_2442_1) or (C_linearis_contig64_13731_1) or (C_linearis_contig16_3678_1) or (C_linearis_contig56_12546_1) or (C_linearis_contig21_5361_1) or (C_linearis_contig56_12547_1) or (C_linearis_contig16_3679_1)

376. TTL
   ATP + detyrosinated α-tubulin + L-tyrosine => tyrosinated α-tubulin + ADP + phosphate + H+  (cytosol)
   Genes: (C_linearis_contig2_4851_1) or (C_linearis_contig17_3879_1)

377. Asn-tRNAAsn:L-glutamine amido-ligase (ADP-forming)
   L-glutamine + an L-aspartyl-[tRNAAsn] + ATP + H2O => H+ + L-glutamate + an L-asparaginyl-[tRNAAsn] + phosphate + ADP  (cytosol)
   Genes: (C_linearis_contig22_5659_1) or (C_linearis_contig29_7367_1) or (C_linearis_contig17_4079_1) or (C_linearis_contig25_6439_1) or (C_linearis_contig63_13656_1) or (C_linearis_contig6_13106_1) or (C_linearis_contig3_7731_1) or (C_linearis_contig3_7927_1)

378. L-asparaginyl-tRNAasn hydrolase
   an L-asparaginyl-[tRNAAsn] + H2O => L-asparagine + tRNAAsn + H+  (cytosol)
   Genes: (C_linearis_contig31_8367_1) or (C_linearis_contig32_8558_1) or (C_linearis_contig28_7002_1) or (C_linearis_contig32_8494_1) or (C_linearis_contig1_213_1) or (C_linearis_contig1_224_1)

379. 6.3.5.7-RXN
   L-glutamine + an L-glutamyl-[tRNAGln] + ATP + H2O => ADP + L-glutamate + an L-glutaminyl-[tRNAGln] + phosphate + H+  (cytosol)
   Genes: (C_linearis_contig17_4079_1) or (C_linearis_contig63_13656_1) or (C_linearis_contig3_7731_1) or (C_linearis_contig29_7367_1) or (C_linearis_contig6_13106_1) or (C_linearis_contig25_6439_1) or (C_linearis_contig22_5659_1) or (C_linearis_contig3_7927_1)

380. Nickel-ABC transport
   ATP [cytosol] + Ni2+ [extracellular] + H2O [cytosol] => phosphate [cytosol] + Ni2+ [cytosol] + ADP [cytosol] + H+ [cytosol]
   Genes: C_linearis_contig65_13782_1

381. Spermidine-ABC transport
   ATP [cytosol] + spermidine [extracellular] + H2O [cytosol] => ADP [cytosol] + phosphate [cytosol] + spermidine [cytosol] + H+ [cytosol]
   Genes: C_linearis_contig65_13782_1

382. [eIF5A-precursor]-lysine:spermidine 4-aminobutyltransferase (propane-1,3-diamine-forming)
   spermidine + an [eIF5A-precursor]-lysine => an [eIF5A-precursor]-deoxyhypusine + propane-1,3-diamine + H+  (cytosol)
   Genes: C_linearis_contig25_6390_1

383. ACL5
   S-adenosyl 3-(methylsulfanyl)propylamine + spermidine => S-methyl-5'-thioadenosine + thermospermine + H+  (cytosol)
   Genes: C_linearis_contig51_12000_1

384. Putrescine-ABC transport
   ATP [cytosol] + putrescine [extracellular] + H2O [cytosol] => ADP [cytosol] + phosphate [cytosol] + putrescine [cytosol] + H+ [cytosol]
   Genes: C_linearis_contig65_13782_1

385. Carbamoyl-phosphate:putrescine carbamoyltransferase
   putrescine + carbamoyl phosphate <=> H+ + phosphate + N-carbamoylputrescine  (cytosol)
   Genes: C_linearis_contig5_11637_1

386. Thiosulfate-ABC transport
   ATP [cytosol] + thiosulfate [extracellular] + H2O [cytosol] => ADP [cytosol] + phosphate [cytosol] + thiosulfate [cytosol] + H+ [cytosol]
   Genes: C_linearis_contig65_13782_1

387. Sulfate-ABC transport
   ATP [cytosol] + sulfate [extracellular] + H2O [cytosol] => ADP [cytosol] + sulfate [cytosol] + phosphate [cytosol] + H+ [cytosol]
   Genes: C_linearis_contig65_13782_1

388. Acetylcholine aectylhydrolase
   H2O + acetylcholine => choline + H+ + acetate  (cytosol)
   Genes: C_linearis_contig21_5359_1

389. N-acylpeptide hydrolase
   an N-acylated peptide + H2O => an N-acylated amino acid + a peptide  (cytosol)
   Genes: C_linearis_contig76_15234_1

390. acylglycerone-phosphate reductase
   1-palmitoylglycerone 3-phosphate + NADPH + H+ => 1-palmitoyl-sn-glycerol 3-phosphate + NADP+  (cytosol)
   Genes: C_linearis_contig42_10579_1

391. 1,3-diphosphoglycerate phosphatase
   H2O + an acyl phosphate => phosphate + a carboxylate + H+  (cytosol)
   Genes: (C_linearis_contig40_10107_1) or (C_linearis_contig37_9235_1)

392. 3-acylpyruvate acylhydrolase
   a 3-acylpyruvate + H2O => a carboxylate + pyruvate + H+  (cytosol)
   Genes: C_linearis_contig40_10235_1

393. ATP pyrophosphate-lyase (cyclizing)
   ATP => cyclic-AMP + diphosphate  (cytosol)
   Genes: (C_linearis_contig3_7649_1) or (C_linearis_contig116_1698_1) or (C_linearis_contig60_13306_1) or (C_linearis_contig59_12874_1) or (C_linearis_contig3_7534_1) or (C_linearis_contig23_6018_1) or (C_linearis_contig4_10032_1) or (C_linearis_contig24_6130_1) or (C_linearis_contig9_16562_1) or (C_linearis_contig76_15216_1)

394. Adenosine 3',5'-phosphate 5'-nucleotidohydrolase
   cyclic-AMP + H2O => H+ + AMP  (cytosol)
   Genes: (C_linearis_contig9_16655_1) or (C_linearis_contig41_10388_1) or (C_linearis_contig3_7534_1) or (C_linearis_contig14_2926_1) or (C_linearis_contig31_8258_1) or (C_linearis_contig84_16087_1) or (C_linearis_contig106_968_1) or (C_linearis_contig84_16088_1) or (C_linearis_contig10_630_1) or (C_linearis_contig8_15594_1)

395. adenylylsulfatase
   adenosine 5'-phosphosulfate + H2O => 2 H+ + sulfate + AMP  (cytosol)
   Genes: (C_linearis_contig114_1593_1) or (C_linearis_contig35_8965_1) or (C_linearis_contig11_1358_1) or (C_linearis_contig8_15802_1) or (C_linearis_contig54_12443_1)

396. ADP aminohydrolase
   ADP + H2O + H+ <=> IDP + ammonium  (cytosol)
   Genes: C_linearis_contig82_16031_1

397. ADP-sugar diphosphatase
   an ADP-sugar + H2O => AMP + an α-D-aldose 1-phosphate + 2 H+  (cytosol)
   Genes: C_linearis_contig64_13710_1

398. ACID-PHOSPHATASE-RXN
   a phosphate monoester + H2O => an alcohol + phosphate  (cytosol)
   Genes: (C_linearis_contig88_16374_1) or (C_linearis_contig12_1817_1) or (C_linearis_contig43_10741_1) or (C_linearis_contig7_14458_1) or (C_linearis_contig8_15807_1)

399. Acylamide amidohydrolase AmiE
   a monocarboxylic acid amide + H2O => a monocarboxylate + ammonium  (cytosol)
   Genes: C_linearis_contig61_13375_1

400. Aliphatic-amine oxidase
   an aliphatic amine + H2O + dioxygen => an aldehyde + ammonium + hydrogen peroxide  (cytosol)
   Genes: (C_linearis_contig27_6908_1) or (C_linearis_contig26_6547_1) or (C_linearis_contig34_8829_1) or (C_linearis_contig19_4409_1) or (C_linearis_contig24_6187_1)

401. Acylase I
   an N-acylated aliphatic-L-amino acid + H2O => a carboxylate + an aliphatic L-amino acid  (cytosol)
   Genes: (C_linearis_contig7_14455_1) or (C_linearis_contig8_15819_1)

402. N-substituted aminoacyl transfer RNA hydrolase
   H2O + an N-modified aminoacyl-[tRNA] => an uncharged tRNA + an N-modified amino acid + H+  (cytosol)
   Genes: (C_linearis_contig28_7002_1) or (C_linearis_contig32_8558_1) or (C_linearis_contig32_8494_1) or (C_linearis_contig31_8367_1) or (C_linearis_contig1_224_1) or (C_linearis_contig1_213_1)

403. ATP diphosphohydrolase
   ATP + 2 H2O => AMP + 2 phosphate + 2 H+  (cytosol)
   Genes: (C_linearis_contig17_3873_1) or (C_linearis_contig96_17044_1) or (C_linearis_contig45_10905_1) or (C_linearis_contig22_5687_1)

404. 3'-phosphoadenylyl-sulfate:amine N-sulfotransferase
   3'-phosphoadenylyl-sulfate + a primary amine => adenosine 3',5'-bisphosphate + a sulfamate + H+  (cytosol)
   Genes: C_linearis_contig80_15903_1

405. A-esterase
   a phenyl acetate + H2O => a phenol + acetate + H+  (cytosol)
   Genes: C_linearis_contig53_12307_1

406. UDP glucosyltransferase (ambiguous)
   UDP-α-D-glucose + a phenol => UDP + an aryl β-D-glucoside + H+  (cytosol)
   Genes: (C_linearis_contig32_8459_1) or (C_linearis_contig90_16752_1) or (C_linearis_contig50_11816_1) or (C_linearis_contig31_8385_1) or (C_linearis_contig37_9411_1) or (C_linearis_contig31_8384_1) or (C_linearis_contig28_7002_1) or (C_linearis_contig6_13218_1) or (C_linearis_contig52_12097_1) or (C_linearis_contig52_12153_1) or (C_linearis_contig131_2598_1) or (C_linearis_contig55_12493_1) or (C_linearis_contig68_14138_1)

407. 4-methylumbelliferyl sulfatase
   an aryl sulfate + H2O => H+ + a phenol + sulfate  (cytosol)
   Genes: (C_linearis_contig15_3212_1) or (C_linearis_contig133_2640_1 and C_linearis_contig55_12479_1 and C_linearis_contig33_8731_1) or (C_linearis_contig1_218_1) or (C_linearis_contig3_7510_1) or (C_linearis_contig33_8724_1) or (C_linearis_contig5_11663_1)

408. ADP:ATP adenylyltransferase
   H+ + ATP + ADP <=> phosphate + P1,P4-bis(5'-adenosyl) tetraphosphate  (cytosol)
   Genes: (C_linearis_contig1_40_1) or (C_linearis_contig13_2408_1)

409. P1,P4-Bis(5'-nucleosyl)-tetraphosphate nucleotidebisphosphohydrolase
   H2O + P1,P4-bis(5'-adenosyl) tetraphosphate => 2 H+ + 2 ADP  (cytosol)
   Genes: (C_linearis_contig56_12583_1) or (C_linearis_contig56_12581_1) or (C_linearis_contig5_11595_1) or (C_linearis_contig56_12581_1 and C_linearis_contig5_11595_1 and C_linearis_contig56_12583_1)

410. ATP aminohydrolase
   ATP + H2O + H+ <=> ammonium + ITP  (cytosol)
   Genes: C_linearis_contig82_16031_1

411. biotinidase
   biotin amide + H2O => biotin + ammonium  (cytosol)
   Genes: C_linearis_contig6_13025_1

412. biotin-[propionyl-CoA-carboxylase (ATP-hydrolysing)] ligase
   ATP + biotin + apo-[propionyl-CoA:carbon-dioxide ligase (ADP-forming)] => AMP + diphosphate + [propionyl-CoA:carbon-dioxide ligase (ADP-forming)]  (cytosol)
   Genes: C_linearis_contig19_4437_1

413. Biotin:apo-[3-methylcrotonoyl-CoA:carbon-dioxide ligase
   a [3-methylcrotonoyl-CoA-carboxylase]-L-lysine + biotin + ATP => a [methylcrotonoyl-CoA carboxylase]-biotin-N6-L-lysine + diphosphate + AMP + H+  (cytosol)
   Genes: C_linearis_contig19_4437_1

414. biotin-[methylmalonyl-CoA-carboxyltransferase] ligase
   an apo-[methylmalonyl-CoA:pyruvate carboxytransferase] + biotin + ATP => a holo-[methylmalonyl-CoA:pyruvate carboxytransferase] + diphosphate + AMP  (cytosol)
   Genes: C_linearis_contig19_4437_1

415. bis(5'-adenosyl)-triphosphatase
   P1,P3-bis(5'-adenosyl) triphosphate + H2O => 2 H+ + AMP + ADP  (cytosol)
   Genes: C_linearis_contig59_12916_1

416. ATP:cobinamide Cobeta-adenosyltransferase
   2 ATP + 2 cob(II)inamide + a [reduced flavoprotein] => 2 adenosylcobinamide + 2 triphosphate + an [oxidized flavoprotein] + 2 H+  (cytosol)
   Genes: C_linearis_contig26_6544_1

417. Triphosphate phosphohydrolase
   H2O + triphosphate => phosphate + diphosphate  (cytosol)
   Genes: C_linearis_contig51_12002_1

418. ALR3
   a secondary alcohol + NADP+ <=> a ketone + NADPH + H+  (cytosol)
   Genes: (C_linearis_contig17_3920_1) or (C_linearis_contig8_15603_1) or (C_linearis_contig106_1000_1) or (C_linearis_contig1_177_1) or (C_linearis_contig8_15604_1 and C_linearis_contig8_15603_1) or (C_linearis_contig8_15604_1) or (C_linearis_contig106_1000_1 and C_linearis_contig8_15604_1 and C_linearis_contig8_15603_1)

419. Palmitoyl-CoA:L-carnitine O-palmitoyltransferase
   palmitoyl-CoA + L-carnitine <=> O-palmitoyl-L-carnitine + CoA  (cytosol)
   Genes: (C_linearis_contig104_922_1) or (C_linearis_contig24_6254_1) or (C_linearis_contig51_11976_1)

420. S-Adenosyl-L-methionine:carnosine N-methyltransferase
   S-adenosyl-L-methionine + carnosine => H+ + S-adenosyl-L-homocysteine + anserine  (cytosol)
   Genes: (C_linearis_contig28_7176_1) or (C_linearis_contig11_1186_1) or (C_linearis_contig28_7176_1 and C_linearis_contig11_1186_1)

421. COMT I
   S-adenosyl-L-methionine + a catechol => a guaiacol + S-adenosyl-L-homocysteine + H+  (cytosol)
   Genes: (C_linearis_contig1_256_1) or (C_linearis_contig76_15155_1)

422. CDPglycerol phosphoglycerohydrolase
   CDP-glycerol + H2O => 2 H+ + sn-glycerol 3-phosphate + CMP  (cytosol)
   Genes: C_linearis_contig40_10169_1

423. glycerol-3-phosphate dehydrogenase (ubiquinone-8)
   sn-glycerol 3-phosphate + ubiquinone-8 => ubiquinol-8 + glycerone phosphate  (cytosol)
   Genes: (C_linearis_contig23_5810_1) or (C_linearis_contig2_4745_1) or (C_linearis_contig2_4754_1 and C_linearis_contig2_4755_1) or (C_linearis_contig30_8113_1)

424. RXN-19916
   D-sedoheptulose 1-phosphate <=> glycerone phosphate + D-erythrose  (cytosol)
   Genes: (C_linearis_contig59_12941_1) or (C_linearis_contig19_4463_1) or (C_linearis_contig14_2883_1) or (C_linearis_contig23_5938_1) or (C_linearis_contig13_2305_1) or (C_linearis_contig24_6160_1) or (C_linearis_contig42_10508_1) or (C_linearis_contig20_5055_1) or (C_linearis_contig51_12003_1)

425. RXN-21405
   menaquinone-9 + sn-glycerol 3-phosphate => menaquinol-9 + glycerone phosphate  (cytosol)
   Genes: (C_linearis_contig23_5810_1) or (C_linearis_contig2_4745_1) or (C_linearis_contig30_8113_1) or (C_linearis_contig2_4754_1 and C_linearis_contig2_4755_1)

426. sn-glycerol 3-phosphate:ubiquinone oxidoreductase
   ubiquinone-6 + sn-glycerol 3-phosphate => ubiquinol-6 + glycerone phosphate  (cytosol)
   Genes: (C_linearis_contig2_4745_1) or (C_linearis_contig23_5810_1) or (C_linearis_contig2_4754_1 and C_linearis_contig2_4755_1) or (C_linearis_contig30_8113_1)

427. flavanone lyase (decyclizing)
   a chalcone <=> a flavanone  (cytosol)
   Genes: (C_linearis_contig91_16848_1) or (C_linearis_contig8_15675_1) or (C_linearis_contig49_11434_1)

428. BtChoEase
   an acylcholine + H2O => choline + a carboxylate + H+  (cytosol)
   Genes: (C_linearis_contig11_1221_1) or (C_linearis_contig21_5359_1)

429. CoA-disulfide reductase
   2 CoA + NADP+ <=> CoA-disulfide + NADPH + H+  (cytosol)
   Genes: C_linearis_contig4_10051_1

430. 2',3'-cyclic-nucleotide 2'-phosphodiesterase
   a ribonucleoside 2',3'-cyclic phosphate + H2O => a ribonucleoside 3'-phosphate + H+  (cytosol)
   Genes: C_linearis_contig40_10169_1

431. 3'-nucleotidase
   a ribonucleoside 3'-phosphate + H2O => a ribonucleoside + phosphate  (cytosol)
   Genes: C_linearis_contig24_6114_1

432. (2S,3R)-aldose dehydrogenase
   a D-threo-aldose + NAD+ <=> a (2S,3R)-aldono-1,5-lactone + NADH + H+  (cytosol)
   Genes: C_linearis_contig99_17151_1

433. D-Cysteine sulfide-lyase (deaminating)
   H2O + D-cysteine => hydrogen sulfide + ammonium + pyruvate  (cytosol)
   Genes: (C_linearis_contig45_10918_1) or (C_linearis_contig31_8396_1)

434. 2,4-dienoyl-CoA reductase (NADPH)
   (2E,4Z)-deca-2,4-dienoyl-CoA + NADPH + H+ => (2E)-dec-2-enoyl-CoA + NADP+  (cytosol)
   Genes: (C_linearis_contig11_1207_1) or (C_linearis_contig39_9555_1) or (C_linearis_contig51_11884_1)

435. NG,NG-Dimethyl-L-arginine dimethylamidohydrolase
   H2O + Nω,Nω-dimethyl-L-arginine => dimethylamine + L-citrulline  (cytosol)
   Genes: C_linearis_contig18_4178_1

436. D-serine ammonia-lyase
   D-serine => pyruvate + ammonium  (cytosol)
   Genes: C_linearis_contig6_13061_1

437. endopolyphosphatase
   a polyphosphate + H2O <=> an oligophosphate  (cytosol)
   Genes: C_linearis_contig39_9654_1

438. FAD nucleotidohydrolase
   H2O + FAD <=> 2 H+ + FMN + AMP  (cytosol)
   Genes: C_linearis_contig1_276_1

439. Riboflavin-5-phosphate phosphohydrolase (acid optimum)
   FMN + H2O => riboflavin + phosphate  (cytosol)
   Genes: (C_linearis_contig54_12337_1) or (C_linearis_contig48_11298_1) or (C_linearis_contig45_10908_1)

440. reduced-riboflavin:NADP+ oxidoreductase
   2 H+ + riboflavin + NADPH => reduced riboflavin + NADP+  (cytosol)
   Genes: C_linearis_contig2_4894_1

441. 3'-phosphoadenosine-5'-phosphosulfate-cerebroside sulfotransferase
   3'-phosphoadenylyl-sulfate + a cerebroside => a sulfatide + adenosine 3',5'-bisphosphate + H+  (cytosol)
   Genes: (C_linearis_contig21_5427_1) or (C_linearis_contig21_5421_1) or (C_linearis_contig7_14337_1) or (C_linearis_contig60_13249_1) or (C_linearis_contig5_11578_1) or (C_linearis_contig53_12240_1) or (C_linearis_contig93_16898_1) or (C_linearis_contig73_14947_1) or (C_linearis_contig53_12240_1 and C_linearis_contig73_14947_1) or (C_linearis_contig53_12238_1) or (C_linearis_contig5_11469_1) or (C_linearis_contig60_13249_1 and C_linearis_contig7_14337_1)

442. (5-L-glutamyl)-peptide:amino-acid 5-glutamyltransferase
   an amino acid + a 5-L-glutamyl-[peptide] => an α-(5-L-glutamyl)-amino acid + 2 H+ + a peptide  (cytosol)
   Genes: C_linearis_contig118_1741_1

443. alpha-D-Glucose 6-phosphate ketol-isomerase
   α-D-glucose 6-phosphate <=> β-D-glucose 6-phosphate  (cytosol)
   Genes: (C_linearis_contig27_6988_1) or (C_linearis_contig100_689_1)

444. 1D-myo-inositol-3-phosphate lyase (isomerizing)
   β-D-glucose 6-phosphate => 1D-myo-inositol 3-monophosphate  (cytosol)
   Genes: (C_linearis_contig4_9877_1) or (C_linearis_contig28_7004_1)

445. D-Glucosyl-N-acylsphingosine glucohydrolase
   a β-D-glucosyl-N-acylsphingosine + H2O => a sphingosine ceramide + D-glucopyranose  (cytosol)
   Genes: (C_linearis_contig51_11885_1) or (C_linearis_contig51_11886_1)

446. Amylomaltase (maltotetraose)
   maltopentaose + D-glucopyranose <=> maltotetraose + maltose  (cytosol)
   Genes: C_linearis_contig30_8134_1

447. Amylomaltase (maltopentaose)
   maltohexaose + D-glucopyranose <=> maltopentaose + maltose  (cytosol)
   Genes: C_linearis_contig30_8134_1

448. Maltodextrin glucosidase (maltopentaose)
   maltopentaose + H2O => maltotetraose + D-glucopyranose  (cytosol)
   Genes: (C_linearis_contig48_11192_1) or (C_linearis_contig143_3006_1) or (C_linearis_contig60_13275_1)

449. RXN-16374
   a sphingosine ceramide + dioxygen + 2 a ferrocytochrome b5 + 2 H+ => a (4E,8E)-sphinga-4,8-dienine ceramide + 2 a ferricytochrome b5 + 2 H2O  (cytosol)
   Genes: (C_linearis_contig34_8840_1) or (C_linearis_contig71_14753_1)

450. NADH 5alpha-reductase
   NADH + 2 a ferricytochrome b5 => 2 a ferrocytochrome b5 + NAD+ + H+  (cytosol)
   Genes: (C_linearis_contig65_13820_1) or (C_linearis_contig95_16975_1) or (C_linearis_contig9_16745_1) or (C_linearis_contig56_12578_1) or (C_linearis_contig24_6076_1) or (C_linearis_contig3_7716_1 and C_linearis_contig3_7717_1) or (C_linearis_contig3_7717_1) or (C_linearis_contig3_7716_1) or (C_linearis_contig9_16510_1) or (C_linearis_contig151_3430_1)

451. Cro-PG
   an acyl-CoA + 2 a ferrocytochrome b5 + dioxygen + 2 H+ => an (11Z)-enoyl-CoA + 2 a ferricytochrome b5 + 2 H2O  (cytosol)
   Genes: C_linearis_contig10_650_1

452. RXN-16378
   a Δ7-sterol + dioxygen + 2 a ferrocytochrome b5 + 2 H+ <=> a Δ5,7-sterol + 2 H2O + 2 a ferricytochrome b5  (cytosol)
   Genes: (C_linearis_contig97_17093_1) or (C_linearis_contig13_2536_1)

453. C-4 methylsterol oxidase
   4,4-dimethyl-5α-cholest-7-en-3β-ol + 3 dioxygen + 6 a ferrocytochrome b5 + 5 H+ => 3β-hydroxy-4β-methyl-5α-cholest-7-ene-4α-carboxylate + 6 a ferricytochrome b5 + 4 H2O  (cytosol)
   Genes: C_linearis_contig17_3935_1

454. RXN-16065
   palmitoyl-CoA + dioxygen + 2 a ferrocytochrome b5 + 2 H+ => sapienoyl-CoA + 2 H2O + 2 a ferricytochrome b5  (cytosol)
   Genes: (C_linearis_contig10_652_1) or (C_linearis_contig10_650_1)

455. RXN-16111
   a [glycerolipid]-adrenate + dioxygen + 2 a ferrocytochrome b5 + 2 H+ => a [glycerolipid]-(4Z,7Z,10Z,13Z,16Z)-docosapentaenoate + 2 a ferricytochrome b5 + 2 H2O  (cytosol)
   Genes: (C_linearis_contig10_650_1) or (C_linearis_contig23_5847_1) or (C_linearis_contig10_652_1)

456. RXN-16375
   a phytoceramide + dioxygen + 2 a ferrocytochrome b5 + 2 H+ => an (8Z)-4-hydroxy-sphing-8-enine-ceramide + 2 a ferricytochrome b5 + 2 H2O  (cytosol)
   Genes: C_linearis_contig34_8840_1

457. alpha-glycerol phosphatase
   glycerol 1-phosphate + H2O => glycerol + phosphate  (cytosol)
   Genes: C_linearis_contig48_11261_1

458. Xanthosine-5'-phosphate:ammonia ligase (AMP-forming)
   XMP + ammonia + ATP => GMP + AMP + diphosphate + H+  (cytosol)
   Genes: C_linearis_contig12_1806_1

459. guanosine-diphosphatase
   GDP + H2O => H+ + GMP + phosphate  (cytosol)
   Genes: C_linearis_contig96_17044_1

460. GTP pyrophosphate-lyase (cyclizing)
   GTP => cyclic-GMP + diphosphate  (cytosol)
   Genes: C_linearis_contig60_13306_1

461. Guanosine 3',5'-cyclic phosphate 5'-nucleotidohydrolase
   cyclic-GMP + H2O => H+ + GMP  (cytosol)
   Genes: (C_linearis_contig52_12109_1) or (C_linearis_contig58_12795_1) or (C_linearis_contig58_12816_1) or (C_linearis_contig41_10388_1) or (C_linearis_contig84_16088_1) or (C_linearis_contig3_7534_1) or (C_linearis_contig84_16087_1) or (C_linearis_contig31_8258_1)

462. ATP-dependent hexokinase
   a D-hexose + ATP => D-hexose 6-phosphate + ADP + H+  (cytosol)
   Genes: (C_linearis_contig17_3998_1) or (C_linearis_contig29_7439_1) or (C_linearis_contig3_7638_1) or (C_linearis_contig3_7792_1) or (C_linearis_contig31_8333_1)

463. S-Adenosyl-L-methionine:L-homocysteine S-methyltransferase
   S-adenosyl-L-methionine + L-homocysteine => S-adenosyl-L-homocysteine + H+ + L-methionine  (cytosol)
   Genes: (C_linearis_contig97_17079_1) or (C_linearis_contig23_5993_1) or (C_linearis_contig69_14266_1) or (C_linearis_contig31_8257_1) or (C_linearis_contig23_5992_1) or (C_linearis_contig23_5993_1 and C_linearis_contig31_8257_1) or (C_linearis_contig28_7014_1)

464. cystathionine gamma-lyase
   L-homoserine => 2-oxobutanoate + ammonium  (cytosol)
   Genes: (C_linearis_contig3_7546_1) or (C_linearis_contig22_5613_1) or (C_linearis_contig22_5716_1) or (C_linearis_contig58_12758_1)

465. 2-Methylpropanoyl-CoA CoA-carbonylmutase
   isobutanoyl-CoA <=> butanoyl-CoA  (cytosol)
   Genes: C_linearis_contig22_5686_1

466. RXN-18368
   L-carnitine + butanoyl-CoA => O-butanoyl-L-carnitine + CoA  (cytosol)
   Genes: (C_linearis_contig63_13662_1) or (C_linearis_contig3_7730_1) or (C_linearis_contig46_10997_1)

467. ATP:kanamycin 3'-O-phosphotransferase
   a kanamycin + ATP => a kanamycin 3'-phosphate + ADP + H+  (cytosol)
   Genes: C_linearis_contig109_1105_1

468. 3'-phosphoadenylyl keratan sulfotransferase
   3'-phosphoadenylyl-sulfate + a keratan => adenosine 3',5'-bisphosphate + a keratan sulfate + H+  (cytosol)
   Genes: (C_linearis_contig20_5169_1) or (C_linearis_contig7_14555_1)

469. L-iditol:NAD+ 2-oxidoreductase
   L-iditol + NAD+ <=> keto-L-sorbose + NADH + H+  (cytosol)
   Genes: C_linearis_contig17_4008_1

470. RXN-14811
   keto-L-sorbose <=> L-sorbopyranose  (cytosol)

471. 2-lysophosphatidylcholine acylhydrolase
   a 2-lysophosphatidylcholine + H2O => a carboxylate + sn-glycero-3-phosphocholine + H+  (cytosol)
   Genes: C_linearis_contig51_11952_1

472. mannose-1-phosphate guanylyltransferase (GDP)
   GDP + α-D-mannose 1-phosphate + H+ => phosphate + GDP-α-D-mannose  (cytosol)
   Genes: C_linearis_contig32_8459_1

473. alpha-1,6-mannosyltransferase
   GDP-α-D-mannose + Man9GlcNAc2-[protein] (isomer 9A1,2,3,4B1,3) => a [protein]-L-asparagine-[(mannosyl)10(N-acetylglucosaminyl)2] (isomer 8A1,2,3,4B1,2,4) + GDP + H+  (cytosol)
   Genes: (C_linearis_contig7_14373_1) or (C_linearis_contig33_8641_1) or (C_linearis_contig31_8398_1)

474. dihydrolipoyllysine-residue (2-methylbutanoyl)transferase
   (2S)-2-methylbutanoyl-CoA + an [apo BCAA dehydrogenase E2 protein] N6-dihydrolipoyl-L-lysine <=> an [apo BCAA dehydrogenase E2 protein] N6-S-[2-methylbutanoyl]dihydrolipoyl-L-lysine + CoA  (cytosol)
   Genes: C_linearis_contig28_7261_1

475. 3-methyl-2-oxobutanoate dehydrogenase [(S)-2-methylbutanoyl-transferring)
   (3S)-3-methyl-2-oxopentanoate + a [BCAA dehydrogenase E2 protein] N6-lipoyl-L-lysine + H+ <=> an [apo BCAA dehydrogenase E2 protein] N6-S-[2-methylbutanoyl]dihydrolipoyl-L-lysine + CO2  (cytosol)
   Genes: (C_linearis_contig31_8277_1) or (C_linearis_contig60_13297_1) or (C_linearis_contig31_8276_1) or (C_linearis_contig28_7260_1) or (C_linearis_contig24_6034_1) or (C_linearis_contig24_6033_1)

476. 10-formyltetrahydrofolate:L-methionyl-tRNA N-formyltransferase
   an N10-formyltetrahydrofolate + an L-methionyl-[initiator tRNAMet] => a tetrahydrofolate + an N-formyl-L-methionyl-[initiator tRNAmet] + H+  (cytosol)
   Genes: C_linearis_contig97_17073_1

477. (S)-2-Methyl-3-oxopropanoyl-CoA carboxy-lyase
   (S)-methylmalonyl-CoA + H+ => CO2 + propanoyl-CoA  (cytosol)
   Genes: C_linearis_contig43_10643_1

478. RXN-18367
   propanoyl-CoA + L-carnitine => O-propanoyl-L-carnitine + CoA  (cytosol)
   Genes: (C_linearis_contig63_13662_1) or (C_linearis_contig3_7730_1) or (C_linearis_contig46_10997_1)

479. ATP:N-acetylmannosamine 6-phosphotransferase
   an N-acyl-D-mannosamine + ATP <=> an N-acyl-α-D-mannosamine 6-phosphate + ADP + H+  (cytosol)
   Genes: C_linearis_contig31_8333_1

480. CPR
   an oxidized hemoprotein + NADPH + H+ => a reduced hemoprotein + NADP+  (cytosol)
   Genes: (C_linearis_contig56_12578_1) or (C_linearis_contig3_7717_1) or (C_linearis_contig6_12997_1) or (C_linearis_contig1_48_1) or (C_linearis_contig39_9608_1) or (C_linearis_contig39_9607_1) or (C_linearis_contig3_7716_1 and C_linearis_contig3_7717_1) or (C_linearis_contig3_7716_1) or (C_linearis_contig64_13711_1) or (C_linearis_contig1_272_1 and C_linearis_contig13_2512_1) or (C_linearis_contig48_11221_1)